AGORA2 Pediococcus acidilactici ERR2221293: Transport, extracellular
Organism: Pediococcus acidilactici ERR2221293
106 reactions and 90 genes.
Reactions are grouped by the subsystem they have in other AGORA2 strains.

1. 4-aminobenzoic acid transport via proton symport
   4-Aminobenzoate [extracellular] + H+ [extracellular] -> 4-Aminobenzoate [cytoplasm] + H+ [cytoplasm]

2. 4-Hydroxybenzoate transport via proton symport
   4-hydroxybenzoate [extracellular] + H+ [extracellular] <-> 4-hydroxybenzoate [cytoplasm] + H+ [cytoplasm]

3. N-Acetyl-D-glucosamine transport via PEP:Pyr PTS, EC 2.7.1.69
   N-acetyl-D-glucosamine [extracellular] + Phosphoenolpyruvate [cytoplasm] -> N-acetyl-D-glucosamine 6-phosphate(2-) [cytoplasm] + Pyruvate [cytoplasm]
   Genes: unknown genes and ERR2221293.contigs.RAST.CDS.443

4. acetate transporter
   Acetate [extracellular] <-> Acetate [cytoplasm]

5. Allatoin transport in via proton symport
   Allantoin [extracellular] + H+ [extracellular] <-> Allantoin [cytoplasm] + H+ [cytoplasm]
   Genes: ERR2221293.contigs.RAST.CDS.808

6. arbutin transport via PEP:Pyr PTS
   Arbutin [extracellular] + Phosphoenolpyruvate [cytoplasm] -> Arbutin 6-phosphate [cytoplasm] + Pyruvate [cytoplasm]
   Genes: ERR2221293.contigs.RAST.CDS.443 and ERR2221293.contigs.RAST.CDS.1911 and ERR2221293.contigs.RAST.CDS.1911 and ERR2221293.contigs.RAST.CDS.1911 and unknown gene

7. L-arabinose transport via proton symport
   L-arabinose [extracellular] + H+ [extracellular] <-> L-arabinose [cytoplasm] + H+ [cytoplasm]
   Genes: ERR2221293.contigs.RAST.CDS.1534

8. L-arginine transport via ABC system, EC 3.6.3.21
   L-arginine [extracellular] + ATP [cytoplasm] + H2O [cytoplasm] -> ADP [cytoplasm] + L-arginine [cytoplasm] + H+ [cytoplasm] + phosphate [cytoplasm]

9. Y+Lat2 Utilized Transport
   L-arginine [extracellular] + Ornithine [cytoplasm] <-> L-arginine [cytoplasm] + Ornithine [extracellular]
   Genes: ERR2221293.contigs.RAST.CDS.767 or ERR2221293.contigs.RAST.CDS.1809 or ERR2221293.contigs.RAST.CDS.769 or ERR2221293.contigs.RAST.CDS.823

10. L-asparagine reversible transport via proton symport
   L-asparagine [extracellular] + H+ [extracellular] <-> L-asparagine [cytoplasm] + H+ [cytoplasm]

11. Biotin transport via ABC system
   ATP [cytoplasm] + Biotin [extracellular] + H2O [cytoplasm] -> ADP [cytoplasm] + Biotin [cytoplasm] + H+ [cytoplasm] + phosphate [cytoplasm]
   Genes: ERR2221293.contigs.RAST.CDS.1144

12. cadmium transport out via antiport, reversible
   Cadmium [cytoplasm] + H+ [extracellular] + potassium [extracellular] <-> Cadmium [extracellular] + H+ [cytoplasm] + potassium [cytoplasm]
   Genes: ERR2221293.contigs.RAST.CDS.1430

13. potassium transport via uniport reversible (facilitated diffusion)
   potassium [extracellular] <-> potassium [cytoplasm]

14. Zinc transport out via antiport
   H+ [extracellular] + potassium [extracellular] + Zinc [cytoplasm] <-> H+ [cytoplasm] + potassium [cytoplasm] + Zinc [extracellular]
   Genes: ERR2221293.contigs.RAST.CDS.1430

15. zinc transport via ABC system, EC 3.6.3.5
   ATP [cytoplasm] + H2O [cytoplasm] + Zinc [extracellular] -> ADP [cytoplasm] + H+ [cytoplasm] + phosphate [cytoplasm] + Zinc [cytoplasm]
   Genes: ERR2221293.contigs.RAST.CDS.763 and ERR2221293.contigs.RAST.CDS.764 and ERR2221293.contigs.RAST.CDS.765

16. cellobiose transport via PEPPyr PTS
   cellobiose [extracellular] + Phosphoenolpyruvate [cytoplasm] -> 6-Phospho-beta-D-glucosyl-(1,4)-D-glucose [cytoplasm] + Pyruvate [cytoplasm]
   Genes: ((ERR2221293.contigs.RAST.CDS.775 or ERR2221293.contigs.RAST.CDS.468) and (ERR2221293.contigs.RAST.CDS.832 or ERR2221293.contigs.RAST.CDS.1522 or ERR2221293.contigs.RAST.CDS.950 or ERR2221293.contigs.RAST.CDS.1548 or ERR2221293.contigs.RAST.CDS.166 or ERR2221293.contigs.RAST.CDS.892 or ERR2221293.contigs.RAST.CDS.469 or ERR2221293.contigs.RAST.CDS.864)) or ERR2221293.contigs.RAST.CDS.470 or ERR2221293.contigs.RAST.CDS.776

17. choline transport via ABC system
   ATP [cytoplasm] + Choline [extracellular] + H2O [cytoplasm] -> ADP [cytoplasm] + Choline [cytoplasm] + H+ [cytoplasm] + phosphate [cytoplasm]
   Genes: ERR2221293.contigs.RAST.CDS.1075 and ERR2221293.contigs.RAST.CDS.1073 and ERR2221293.contigs.RAST.CDS.1072 and ERR2221293.contigs.RAST.CDS.1074

18. choline transport via proton symport, reversible
   Choline [extracellular] + H+ [extracellular] <-> Choline [cytoplasm] + H+ [cytoplasm]
   Genes: ERR2221293.contigs.RAST.CDS.1089

19. Choline ABC transport
   ATP [cytoplasm] + Choline sulfate [extracellular] + H2O [cytoplasm] -> ADP [cytoplasm] + Choline sulfate [cytoplasm] + H+ [cytoplasm] + phosphate [cytoplasm]
   Genes: ERR2221293.contigs.RAST.CDS.1073 and ERR2221293.contigs.RAST.CDS.1075 and ERR2221293.contigs.RAST.CDS.1072 and ERR2221293.contigs.RAST.CDS.1074

20. citrate-ca2[c]:H+ symporter
   calcium(2+) [extracellular] + Citrate [extracellular] + H+ [extracellular] <-> calcium(2+) [cytoplasm] + Citrate [cytoplasm] + H+ [cytoplasm]

21. CO2 Transporter via Diffusion
   CO2 [extracellular] <-> CO2 [cytoplasm]

22. cobalt transport in/out via permease (no H+)
   Co2+ [cytoplasm] <-> Co2+ [extracellular]
   Genes: ERR2221293.contigs.RAST.CDS.673 or ERR2221293.contigs.RAST.CDS.510

23. L-carnitine transport via ABC system
   ATP [cytoplasm] + L-Carnitine [extracellular] + H2O [cytoplasm] -> ADP [cytoplasm] + L-Carnitine [cytoplasm] + H+ [cytoplasm] + phosphate [cytoplasm]
   Genes: ERR2221293.contigs.RAST.CDS.1073 and ERR2221293.contigs.RAST.CDS.1075 and ERR2221293.contigs.RAST.CDS.1074 and ERR2221293.contigs.RAST.CDS.1072

24. cytosine transport in via proton symport
   cytosine [extracellular] + H+ [extracellular] -> cytosine [cytoplasm] + H+ [cytoplasm]
   Genes: ERR2221293.contigs.RAST.CDS.808

25. L-cysteine transport via ABC system, EC 3.6.3.21
   ATP [cytoplasm] + L-cysteine [extracellular] + H2O [cytoplasm] -> ADP [cytoplasm] + L-cysteine [cytoplasm] + H+ [cytoplasm] + phosphate [cytoplasm]

26. Copper transport via ABC system, EC 3.6.3.4
   ATP [cytoplasm] + Cu2+ [extracellular] + H2O [cytoplasm] -> ADP [cytoplasm] + Cu2+ [cytoplasm] + H+ [cytoplasm] + phosphate [cytoplasm]

27. diacetyl transport out via proton antiport
   Diacetyl [cytoplasm] + H+ [extracellular] -> Diacetyl [extracellular] + H+ [cytoplasm]

28. M-diaminopimelic acid ABC transport
   meso-2,6-Diaminoheptanedioate [extracellular] + ATP [cytoplasm] + H2O [cytoplasm] -> meso-2,6-Diaminoheptanedioate [cytoplasm] + ADP [cytoplasm] + H+ [cytoplasm] + phosphate [cytoplasm]

29. Deoxyribose transport via ABC system
   ATP [cytoplasm] + 2-deoxy-D-ribose [extracellular] + H2O [cytoplasm] -> ADP [cytoplasm] + 2-deoxy-D-ribose [cytoplasm] + H+ [cytoplasm] + phosphate [cytoplasm]
   Genes: unknown genes and ERR2221293.contigs.RAST.CDS.1036

30. D-Lactate Transport via Proton Symport
   H+ [extracellular] + D-lactate [extracellular] <-> H+ [cytoplasm] + D-lactate [cytoplasm]

31. iron (II) transport via ABC system
   ATP [cytoplasm] + Fe2+ [extracellular] + H2O [cytoplasm] -> ADP [cytoplasm] + Fe2+ [cytoplasm] + H+ [cytoplasm] + phosphate [cytoplasm]

32. iron (III) transport via ABC system, EC 3.6.3.30
   ATP [cytoplasm] + Fe3+ [extracellular] + H2O [cytoplasm] -> ADP [cytoplasm] + Fe3+ [cytoplasm] + H+ [cytoplasm] + phosphate [cytoplasm]

33. Folate secretion
   Folate [cytoplasm] -> Folate [extracellular]

34. D-fructose transport via PEP:Pyr PTS
   D-Fructose [extracellular] + Phosphoenolpyruvate [cytoplasm] -> D-Fructose 1-phosphate [cytoplasm] + Pyruvate [cytoplasm]
   Genes: (ERR2221293.contigs.RAST.CDS.471 or ERR2221293.contigs.RAST.CDS.391) and ERR2221293.contigs.RAST.CDS.443 and (ERR2221293.contigs.RAST.CDS.229 or ERR2221293.contigs.RAST.CDS.391 or ERR2221293.contigs.RAST.CDS.471) and unknown gene and (ERR2221293.contigs.RAST.CDS.471 or ERR2221293.contigs.RAST.CDS.391)

35. Galactitol transport via PEP:Pyr PTS
   galactitol [extracellular] + Phosphoenolpyruvate [cytoplasm] -> Galactitol 1-phosphate [cytoplasm] + Pyruvate [cytoplasm]
   Genes: unknown genes and ERR2221293.contigs.RAST.CDS.443 and unknown gene

36. D-galactose transport via ABC system, EC 3.6.3.17
   ATP [cytoplasm] + D-Galactose [extracellular] + H2O [cytoplasm] -> ADP [cytoplasm] + D-Galactose [cytoplasm] + H+ [cytoplasm] + phosphate [cytoplasm]

37. D-Galactose Transport via Proton Symport
   D-Galactose [extracellular] + 2 H+ [extracellular] <-> D-Galactose [cytoplasm] + 2 H+ [cytoplasm]
   Genes: ERR2221293.contigs.RAST.CDS.1534

38. D-glucosamine transport via PEP:Pyr PTS
   D-Glucosamine [extracellular] + Phosphoenolpyruvate [cytoplasm] -> D-Glucosamine 6-phosphate [cytoplasm] + Pyruvate [cytoplasm]
   Genes: unknown gene and ERR2221293.contigs.RAST.CDS.443

39. D-gluconate transport via proton symport, reversible
   D-gluconate [extracellular] + H+ [extracellular] <-> D-gluconate [cytoplasm] + H+ [cytoplasm]
   Genes: ERR2221293.contigs.RAST.CDS.1331

40. D-glucose transport via ABC system, EC 3.6.3.17
   ATP [cytoplasm] + D-glucose [extracellular] + H2O [cytoplasm] -> ADP [cytoplasm] + D-glucose [cytoplasm] + H+ [cytoplasm] + phosphate [cytoplasm]

41. D-glucose transport via PEP:Pyr PTS
   D-glucose [extracellular] + Phosphoenolpyruvate [cytoplasm] -> D-Glucose 6-phosphate [cytoplasm] + Pyruvate [cytoplasm]
   Genes: (ERR2221293.contigs.RAST.CDS.443 and unknown genes or (ERR2221293.contigs.RAST.CDS.700 and ERR2221293.contigs.RAST.CDS.700)

42. L-glutamine transport via ABC system, EC 3.6.3.21
   ATP [cytoplasm] + L-glutamine [extracellular] + H2O [cytoplasm] -> ADP [cytoplasm] + L-glutamine [cytoplasm] + H+ [cytoplasm] + phosphate [cytoplasm]
   Genes: ERR2221293.contigs.RAST.CDS.363 and unknown gene and ERR2221293.contigs.RAST.CDS.652

43. L-glutamate transport via proton symport, reversible
   L-glutamate [extracellular] + H+ [extracellular] <-> L-glutamate [cytoplasm] + H+ [cytoplasm]
   Genes: ERR2221293.contigs.RAST.CDS.88

44. Glycine betaine transport via ABC system
   ATP [cytoplasm] + glycine betaine [extracellular] + H2O [cytoplasm] -> ADP [cytoplasm] + glycine betaine [cytoplasm] + H+ [cytoplasm] + phosphate [cytoplasm]
   Genes: ERR2221293.contigs.RAST.CDS.805 or ERR2221293.contigs.RAST.CDS.806

45. Glycine betaine transport via proton symport, reversible
   glycine betaine [extracellular] + H+ [extracellular] <-> glycine betaine [cytoplasm] + H+ [cytoplasm]
   Genes: ERR2221293.contigs.RAST.CDS.1089

46. Glycerol Transport via Channel
   Glycerol [cytoplasm] <-> Glycerol [extracellular]
   Genes: ERR2221293.contigs.RAST.CDS.1112 or ERR2221293.contigs.RAST.CDS.1220

47. Glycine Reversible Transport via Proton Symport
   Glycine [extracellular] + H+ [extracellular] <-> Glycine [cytoplasm] + H+ [cytoplasm]
   Genes: ERR2221293.contigs.RAST.CDS.1089

48. oxidized glutathione irreversible uniport
   Oxidized glutathione [extracellular] -> Oxidized glutathione [cytoplasm]

49. H2O Transport via Diffusion
   H2O [extracellular] <-> H2O [cytoplasm]

50. Heme transport via ABC system, EC 3.6.3.41
   ATP [cytoplasm] + H2O [cytoplasm] + Protoheme [extracellular] -> ADP [cytoplasm] + H+ [cytoplasm] + Protoheme [cytoplasm] + phosphate [cytoplasm]

51. L-histidine transport via ABC system, EC 3.6.3.21
   ATP [cytoplasm] + H2O [cytoplasm] + L-histidine [extracellular] -> ADP [cytoplasm] + H+ [cytoplasm] + L-histidine [cytoplasm] + phosphate [cytoplasm]

52. Hypoxanthine Transport
   Hypoxanthine [extracellular] <-> Hypoxanthine [cytoplasm]
   Genes: ERR2221293.contigs.RAST.CDS.662 or ERR2221293.contigs.RAST.CDS.748

53. L-isoleucine transport via ABC system
   ATP [cytoplasm] + H2O [cytoplasm] + L-isoleucine [extracellular] -> ADP [cytoplasm] + H+ [cytoplasm] + L-isoleucine [cytoplasm] + phosphate [cytoplasm]

54. Lactose transport via proton symport
   H+ [extracellular] + Lactose [extracellular] <-> H+ [cytoplasm] + Lactose [cytoplasm]
   Genes: ERR2221293.contigs.RAST.CDS.186

55. L-leucine transport via ABC system
   ATP [cytoplasm] + H2O [cytoplasm] + L-leucine [extracellular] -> ADP [cytoplasm] + H+ [cytoplasm] + L-leucine [cytoplasm] + phosphate [cytoplasm]

56. L-lysine reversible transport via proton symport
   H+ [extracellular] + L-lysine [extracellular] <-> H+ [cytoplasm] + L-lysine [cytoplasm]
   Genes: ERR2221293.contigs.RAST.CDS.1421

57. L-Lactate Reversible Transport via Proton Symport
   H+ [extracellular] + L-lactate [extracellular] <-> H+ [cytoplasm] + L-lactate [cytoplasm]

58. maltose transport via PEP:Pyr PTS
   Maltose [extracellular] + Phosphoenolpyruvate [cytoplasm] -> Maltose 6-phosphate [cytoplasm] + Pyruvate [cytoplasm]
   Genes: ERR2221293.contigs.RAST.CDS.443 and ERR2221293.contigs.RAST.CDS.700 and ERR2221293.contigs.RAST.CDS.700 and unknown gene

59. D-mannose transport via PEP:Pyr PTS
   D-Mannose [extracellular] + Phosphoenolpyruvate [cytoplasm] -> D-Mannose 6-phosphate [cytoplasm] + Pyruvate [cytoplasm]
   Genes: ERR2221293.contigs.RAST.CDS.200 or ERR2221293.contigs.RAST.CDS.965 or ERR2221293.contigs.RAST.CDS.1502 or (unknown gene and (ERR2221293.contigs.RAST.CDS.1503 or ERR2221293.contigs.RAST.CDS.201 or ERR2221293.contigs.RAST.CDS.964) and (ERR2221293.contigs.RAST.CDS.202 or ERR2221293.contigs.RAST.CDS.232 or ERR2221293.contigs.RAST.CDS.1497 or ERR2221293.contigs.RAST.CDS.963 or ERR2221293.contigs.RAST.CDS.961 or ERR2221293.contigs.RAST.CDS.1504) and (ERR2221293.contigs.RAST.CDS.961 or ERR2221293.contigs.RAST.CDS.1504 or ERR2221293.contigs.RAST.CDS.233 or ERR2221293.contigs.RAST.CDS.203) and ERR2221293.contigs.RAST.CDS.443)

60. Melibiose transport in via symport, reversible
   H+ [extracellular] + Melibiose [extracellular] <-> H+ [cytoplasm] + Melibiose [cytoplasm]
   Genes: ERR2221293.contigs.RAST.CDS.934

61. D-methionine transport via ABC system
   ATP [cytoplasm] + H2O [cytoplasm] + D-Methionine [extracellular] -> ADP [cytoplasm] + H+ [cytoplasm] + D-Methionine [cytoplasm] + phosphate [cytoplasm]
   Genes: ERR2221293.contigs.RAST.CDS.1285 and unknown gene and ERR2221293.contigs.RAST.CDS.1284

62. L-methionine S-oxide transport via ABC system
   ATP [cytoplasm] + H2O [cytoplasm] + L-Methionine Sulfoxide [extracellular] -> ADP [cytoplasm] + H+ [cytoplasm] + L-Methionine Sulfoxide [cytoplasm] + phosphate [cytoplasm]
   Genes: ERR2221293.contigs.RAST.CDS.1284 and unknown gene and ERR2221293.contigs.RAST.CDS.1285

63. L-methionine R-oxide transport via ABC system
   ATP [cytoplasm] + H2O [cytoplasm] + L-methionine-R-sulfoxide [extracellular] -> ADP [cytoplasm] + H+ [cytoplasm] + L-methionine-R-sulfoxide [cytoplasm] + phosphate [cytoplasm]
   Genes: ERR2221293.contigs.RAST.CDS.1284 and ERR2221293.contigs.RAST.CDS.1285 and unknown gene

64. L-methionine transport via ABC system
   ATP [cytoplasm] + H2O [cytoplasm] + L-methionine [extracellular] -> ADP [cytoplasm] + H+ [cytoplasm] + L-methionine [cytoplasm] + phosphate [cytoplasm]
   Genes: ERR2221293.contigs.RAST.CDS.1284 and unknown gene and ERR2221293.contigs.RAST.CDS.1285

65. Menaquinone secretion (menaquinone 7)
   Menaquinone 7 [extracellular] -> Menaquinone 7 [cytoplasm]

66. mannitol transport via PEP:Pyr PTS
   D-Mannitol [extracellular] + Phosphoenolpyruvate [cytoplasm] -> D-Mannitol 1-phosphate [cytoplasm] + Pyruvate [cytoplasm]
   Genes: ERR2221293.contigs.RAST.CDS.443 and unknown genes

67. manganese transport in via proton symport
   H+ [extracellular] + Mn2+ [extracellular] -> H+ [cytoplasm] + Mn2+ [cytoplasm]
   Genes: ERR2221293.contigs.RAST.CDS.1033 or ERR2221293.contigs.RAST.CDS.94

68. Transport of Thf, Extracellular
   5-Methyltetrahydrofolate [cytoplasm] -> 5-Methyltetrahydrofolate [extracellular]

69. Nicotinic acid transport by proton symport reversible
   H+ [cytoplasm] + Nicotinate [cytoplasm] <-> H+ [extracellular] + Nicotinate [extracellular]

70. Sodium Proton Antiporter (H:Na Is 1:1)
   H+ [extracellular] + Sodium [cytoplasm] <-> H+ [cytoplasm] + Sodium [extracellular]
   Genes: ERR2221293.contigs.RAST.CDS.681 or (unknown gene and ERR2221293.contigs.RAST.CDS.681)

71. Transport of Ammonium ion, EC 3.2.1.18
   Ammonium [extracellular] <-> Ammonium [cytoplasm]

72. O2 transport in via diffusion
   O2 [extracellular] -> O2 [cytoplasm]

73. L-phenylalanine reversible transport via proton symport
   H+ [extracellular] + L-phenylalanine [extracellular] <-> H+ [cytoplasm] + L-phenylalanine [cytoplasm]

74. phosphate transport via ABC system, EC 3.6.3.27
   ATP [cytoplasm] + H2O [cytoplasm] + phosphate [extracellular] -> ADP [cytoplasm] + H+ [cytoplasm] + 2 phosphate [cytoplasm]
   Genes: (ERR2221293.contigs.RAST.CDS.609 or ERR2221293.contigs.RAST.CDS.610) and ERR2221293.contigs.RAST.CDS.611 and ERR2221293.contigs.RAST.CDS.612 and ERR2221293.contigs.RAST.CDS.613

75. Pantothenate transport via ECF transporter
   ATP [cytoplasm] + H2O [cytoplasm] + (R)-Pantothenate [extracellular] -> ADP [cytoplasm] + H+ [cytoplasm] + phosphate [cytoplasm] + (R)-Pantothenate [cytoplasm]

76. Propionate transport via proton symport reversible
   H+ [cytoplasm] + Propionate [cytoplasm] <-> H+ [extracellular] + Propionate [extracellular]

77. L-proline transport via ABC system
   ATP [cytoplasm] + H2O [cytoplasm] + L-proline [extracellular] -> ADP [cytoplasm] + H+ [cytoplasm] + phosphate [cytoplasm] + L-proline [cytoplasm]
   Genes: ERR2221293.contigs.RAST.CDS.805 or ERR2221293.contigs.RAST.CDS.806

78. Putrescine-ABC transport, EC 3.6.3.31
   ATP [cytoplasm] + H2O [cytoplasm] + Putrescine [extracellular] -> ADP [cytoplasm] + H+ [cytoplasm] + phosphate [cytoplasm] + Putrescine [cytoplasm]

79. Ubiquinone-8 uptake via ABC transporter
   ATP [cytoplasm] + H2O [cytoplasm] + Ubiquinone-8 [extracellular] -> ADP [cytoplasm] + H+ [cytoplasm] + phosphate [cytoplasm] + Ubiquinone-8 [cytoplasm]

80. riboflavin transport in via proton symport reversible
   H+ [extracellular] + Riboflavin [extracellular] <-> H+ [cytoplasm] + Riboflavin [cytoplasm]
   Genes: ERR2221293.contigs.RAST.CDS.1143

81. salicin transport via PEP:Pyr PTS
   Phosphoenolpyruvate [cytoplasm] + Salicin [extracellular] -> Pyruvate [cytoplasm] + Salicin 6-phosphate [cytoplasm]
   Genes: ERR2221293.contigs.RAST.CDS.1911 and ERR2221293.contigs.RAST.CDS.443 and ERR2221293.contigs.RAST.CDS.1911 and ERR2221293.contigs.RAST.CDS.1911 and unknown gene

82. D sorbitol transport via PEPPyr PTS
   Phosphoenolpyruvate [cytoplasm] + D-glucitol [extracellular] -> Pyruvate [cytoplasm] + D-Sorbitol 6-phosphate [cytoplasm]
   Genes: unknown gene and ERR2221293.contigs.RAST.CDS.426 and ERR2221293.contigs.RAST.CDS.443 and unknown genes

83. L-serine reversible transport via proton symport
   H+ [extracellular] + L-serine [extracellular] <-> H+ [cytoplasm] + L-serine [cytoplasm]

84. Siroheme transport via ABC system
   ATP [cytoplasm] + H2O [cytoplasm] + Siroheme [extracellular] -> ADP [cytoplasm] + H+ [cytoplasm] + phosphate [cytoplasm] + Siroheme [cytoplasm]

85. sulfate transport in via proton symport
   H+ [extracellular] + sulfate [extracellular] <-> H+ [cytoplasm] + sulfate [cytoplasm]

86. spermidine transport via ABC system, EC 3.6.3.31
   ATP [cytoplasm] + H2O [cytoplasm] + Spermidine [extracellular] -> ADP [cytoplasm] + H+ [cytoplasm] + phosphate [cytoplasm] + Spermidine [cytoplasm]

87. succinate transport via proton symport
   H+ [extracellular] + Succinate [extracellular] <-> H+ [cytoplasm] + Succinate [cytoplasm]

88. sucrose transport via PEP:Pyr PTS, EC 2.7.1.69
   Phosphoenolpyruvate [cytoplasm] + Sucrose [extracellular] -> Pyruvate [cytoplasm] + Sucrose 6-phosphate [cytoplasm]
   Genes: unknown gene and ERR2221293.contigs.RAST.CDS.245 and ERR2221293.contigs.RAST.CDS.443 and ERR2221293.contigs.RAST.CDS.245

89. Tetrahydrofolate secretion
   5,6,7,8-Tetrahydrofolate [cytoplasm] -> 5,6,7,8-Tetrahydrofolate [extracellular]

90. thiamine transport via ABC system
   ATP [cytoplasm] + H2O [cytoplasm] + Thiamin [extracellular] -> ADP [cytoplasm] + H+ [cytoplasm] + phosphate [cytoplasm] + Thiamin [cytoplasm]
   Genes: ERR2221293.contigs.RAST.CDS.556 and unknown gene and ERR2221293.contigs.RAST.CDS.555

91. Thiamine Transport in via Proton Antiport
   H+ [cytoplasm] + Thiamin [extracellular] <-> H+ [extracellular] + Thiamin [cytoplasm]
   Genes: ERR2221293.contigs.RAST.CDS.808

92. L-threonine reversible transport via proton symport
   H+ [extracellular] + L-threonine [extracellular] <-> H+ [cytoplasm] + L-threonine [cytoplasm]

93. trehalose transport via PEP:Pyr PTS, EC 2.7.1.69
   Phosphoenolpyruvate [cytoplasm] + Trehalose [extracellular] -> Pyruvate [cytoplasm] + alpha,alpha-Trehalose 6-phosphate [cytoplasm]
   Genes: unknown gene and ERR2221293.contigs.RAST.CDS.144 and ERR2221293.contigs.RAST.CDS.144 and ERR2221293.contigs.RAST.CDS.443

94. L-tryptophan reversible transport via proton symport
   H+ [extracellular] + L-tryptophan [extracellular] <-> H+ [cytoplasm] + L-tryptophan [cytoplasm]

95. L-tyrosine reversible transport via proton symport
   H+ [extracellular] + L-tyrosine [extracellular] <-> H+ [cytoplasm] + L-tyrosine [cytoplasm]

96. uracil transport in via proton symport
   H+ [extracellular] + uracil [extracellular] -> H+ [cytoplasm] + uracil [cytoplasm]
   Genes: ERR2221293.contigs.RAST.CDS.808 or ERR2221293.contigs.RAST.CDS.1978

97. L-valine transport via ABC system
   ATP [cytoplasm] + H2O [cytoplasm] + L-valine [extracellular] -> ADP [cytoplasm] + H+ [cytoplasm] + phosphate [cytoplasm] + L-valine [cytoplasm]

98. xanthine transport in via proton symport
   H+ [extracellular] + Xanthine [extracellular] -> H+ [cytoplasm] + Xanthine [cytoplasm]
   Genes: ERR2221293.contigs.RAST.CDS.1079 or ERR2221293.contigs.RAST.CDS.872 or ERR2221293.contigs.RAST.CDS.1438

99. D-xylose transport via ABC system
   ATP [cytoplasm] + H2O [cytoplasm] + aldehydo-D-xylose [extracellular] -> ADP [cytoplasm] + H+ [cytoplasm] + phosphate [cytoplasm] + aldehydo-D-xylose [cytoplasm]

100. D-Xylose Reversible Transport
   aldehydo-D-xylose [extracellular] <-> aldehydo-D-xylose [cytoplasm]
   Genes: ERR2221293.contigs.RAST.CDS.1534 or ERR2221293.contigs.RAST.CDS.977 or ERR2221293.contigs.RAST.CDS.1815 or ERR2221293.contigs.RAST.CDS.219 or ERR2221293.contigs.RAST.CDS.209 or (ERR2221293.contigs.RAST.CDS.972 and unknown gene)

101. Major Facilitator (Mfs) Tcdb:2.A.18.6.3
   L-glutamate [extracellular] + Sodium [extracellular] -> L-glutamate [cytoplasm] + Sodium [cytoplasm]
   Genes: ERR2221293.contigs.RAST.CDS.88

102. Major Facilitator(MFS) TCDB:2.A.1.14.6
   Chloride [extracellular] <-> Chloride [cytoplasm]

103. magnesium transport via ABC system, EC 3.6.3.2
   ATP [cytoplasm] + H2O [cytoplasm] + magnesium [extracellular] -> ADP [cytoplasm] + H+ [cytoplasm] + magnesium [cytoplasm] + phosphate [cytoplasm]

104. magnesium transport in/out via permease (no H+)
   magnesium [cytoplasm] <-> magnesium [extracellular]
   Genes: ERR2221293.contigs.RAST.CDS.510 or ERR2221293.contigs.RAST.CDS.673

105. D-ribose transport out via ABC system
   ATP [cytoplasm] + H2O [cytoplasm] + D-ribose [cytoplasm] -> ADP [cytoplasm] + H+ [cytoplasm] + phosphate [cytoplasm] + D-ribose [extracellular]
   Genes: ERR2221293.contigs.RAST.CDS.1036 and unknown genes

106. D-ribose transport via ABC system, EC 3.6.3.17
   ATP [cytoplasm] + H2O [cytoplasm] + D-ribose [extracellular] -> ADP [cytoplasm] + H+ [cytoplasm] + phosphate [cytoplasm] + D-ribose [cytoplasm]
   Genes: unknown genes and ERR2221293.contigs.RAST.CDS.1036 and unknown gene) or ERR2221293.contigs.RAST.CDS.1037

Genes: ERR2221293.contigs.RAST.CDS.443, ERR2221293.contigs.RAST.CDS.808, ERR2221293.contigs.RAST.CDS.1911, ERR2221293.contigs.RAST.CDS.1534, ERR2221293.contigs.RAST.CDS.1144, ERR2221293.contigs.RAST.CDS.1430, ERR2221293.contigs.RAST.CDS.775, ERR2221293.contigs.RAST.CDS.468, ERR2221293.contigs.RAST.CDS.832, ERR2221293.contigs.RAST.CDS.1522, ERR2221293.contigs.RAST.CDS.950, ERR2221293.contigs.RAST.CDS.1548, ERR2221293.contigs.RAST.CDS.166, ERR2221293.contigs.RAST.CDS.892, ERR2221293.contigs.RAST.CDS.469, ERR2221293.contigs.RAST.CDS.864, ERR2221293.contigs.RAST.CDS.470, ERR2221293.contigs.RAST.CDS.776, ERR2221293.contigs.RAST.CDS.1075, ERR2221293.contigs.RAST.CDS.1073, ERR2221293.contigs.RAST.CDS.1072, ERR2221293.contigs.RAST.CDS.1074, ERR2221293.contigs.RAST.CDS.1089, ERR2221293.contigs.RAST.CDS.673, ERR2221293.contigs.RAST.CDS.510, ERR2221293.contigs.RAST.CDS.1036, ERR2221293.contigs.RAST.CDS.471, ERR2221293.contigs.RAST.CDS.391, ERR2221293.contigs.RAST.CDS.229, ERR2221293.contigs.RAST.CDS.1331, ERR2221293.contigs.RAST.CDS.700, ERR2221293.contigs.RAST.CDS.363, ERR2221293.contigs.RAST.CDS.652, ERR2221293.contigs.RAST.CDS.88, ERR2221293.contigs.RAST.CDS.805, ERR2221293.contigs.RAST.CDS.806, ERR2221293.contigs.RAST.CDS.1112, ERR2221293.contigs.RAST.CDS.1220, ERR2221293.contigs.RAST.CDS.662, ERR2221293.contigs.RAST.CDS.748, ERR2221293.contigs.RAST.CDS.186, ERR2221293.contigs.RAST.CDS.1421, ERR2221293.contigs.RAST.CDS.200, ERR2221293.contigs.RAST.CDS.965, ERR2221293.contigs.RAST.CDS.1502, ERR2221293.contigs.RAST.CDS.1503, ERR2221293.contigs.RAST.CDS.201, ERR2221293.contigs.RAST.CDS.964, ERR2221293.contigs.RAST.CDS.202, ERR2221293.contigs.RAST.CDS.232, ERR2221293.contigs.RAST.CDS.1497, ERR2221293.contigs.RAST.CDS.963, ERR2221293.contigs.RAST.CDS.961, ERR2221293.contigs.RAST.CDS.1504, ERR2221293.contigs.RAST.CDS.233, ERR2221293.contigs.RAST.CDS.203, ERR2221293.contigs.RAST.CDS.934, ERR2221293.contigs.RAST.CDS.1285, ERR2221293.contigs.RAST.CDS.1284, ERR2221293.contigs.RAST.CDS.1033, ERR2221293.contigs.RAST.CDS.94, ERR2221293.contigs.RAST.CDS.681, ERR2221293.contigs.RAST.CDS.609, ERR2221293.contigs.RAST.CDS.610, ERR2221293.contigs.RAST.CDS.611, ERR2221293.contigs.RAST.CDS.612, ERR2221293.contigs.RAST.CDS.613, ERR2221293.contigs.RAST.CDS.1143, ERR2221293.contigs.RAST.CDS.1037, ERR2221293.contigs.RAST.CDS.426, ERR2221293.contigs.RAST.CDS.245, ERR2221293.contigs.RAST.CDS.556, ERR2221293.contigs.RAST.CDS.555, ERR2221293.contigs.RAST.CDS.144, ERR2221293.contigs.RAST.CDS.1978, ERR2221293.contigs.RAST.CDS.1079, ERR2221293.contigs.RAST.CDS.872, ERR2221293.contigs.RAST.CDS.1438, ERR2221293.contigs.RAST.CDS.977, ERR2221293.contigs.RAST.CDS.1815, ERR2221293.contigs.RAST.CDS.219, ERR2221293.contigs.RAST.CDS.209, ERR2221293.contigs.RAST.CDS.972, ERR2221293.contigs.RAST.CDS.763, ERR2221293.contigs.RAST.CDS.764, ERR2221293.contigs.RAST.CDS.765, ERR2221293.contigs.RAST.CDS.767, ERR2221293.contigs.RAST.CDS.1809, ERR2221293.contigs.RAST.CDS.769, ERR2221293.contigs.RAST.CDS.823